Regulon: Lus10031189.g targets
Species: Linum usitatissimum
Database: PlantRegMap
Method: promoter scan with the factor's binding motif, no further support

Genes with the motif in their promoter (974):
Lus10000298.g, Lus10000325.g, Lus10000353.g, Lus10000360.g, Lus10000361.g, Lus10000383.g, Lus10000386.g, Lus10000392.g, Lus10000393.g, Lus10000484.g, Lus10000491.g, Lus10000492.g, Lus10000504.g, Lus10000545.g, Lus10000572.g, Lus10000594.g, Lus10000615.g, Lus10000655.g, Lus10000670.g, Lus10000774.g, Lus10000900.g, Lus10000943.g, Lus10000982.g, Lus10001032.g, Lus10001085.g,
Lus10001273.g, Lus10001306.g, Lus10001508.g, Lus10001529.g, Lus10001531.g, Lus10001627.g, Lus10001818.g, Lus10001847.g, Lus10001896.g, Lus10002173.g, Lus10002259.g, Lus10002281.g, Lus10002495.g, Lus10002602.g, Lus10002717.g, Lus10002772.g, Lus10002800.g, Lus10002836.g, Lus10002872.g, Lus10002960.g, Lus10003051.g, Lus10003105.g, Lus10003128.g, Lus10003182.g, Lus10003201.g,
Lus10003341.g, Lus10003504.g, Lus10003518.g, Lus10003691.g, Lus10003806.g, Lus10003815.g, Lus10003921.g, Lus10003954.g, Lus10003963.g, Lus10003964.g, Lus10003971.g, Lus10004002.g, Lus10004012.g, Lus10004040.g, Lus10004062.g, Lus10004117.g, Lus10004153.g, Lus10004154.g, Lus10004216.g, Lus10004225.g, Lus10004244.g, Lus10004258.g, Lus10004260.g, Lus10004292.g, Lus10004294.g,
Lus10004442.g, Lus10004462.g, Lus10004474.g, Lus10004547.g, Lus10004599.g, Lus10004609.g, Lus10004631.g, Lus10004651.g, Lus10004676.g, Lus10004690.g, Lus10004744.g, Lus10004813.g, Lus10004826.g, Lus10004883.g, Lus10004919.g, Lus10005017.g, Lus10005070.g, Lus10005098.g, Lus10005109.g, Lus10005128.g, Lus10005135.g, Lus10005191.g, Lus10005208.g, Lus10005216.g, Lus10005240.g,
Lus10005289.g, Lus10005321.g, Lus10005327.g, Lus10005425.g, Lus10005427.g, Lus10005482.g, Lus10005535.g, Lus10005577.g, Lus10005589.g, Lus10005630.g, Lus10005766.g, Lus10005873.g, Lus10006010.g, Lus10006043.g, Lus10006090.g, Lus10006175.g, Lus10006246.g, Lus10006269.g, Lus10006281.g, Lus10006290.g, Lus10006347.g, Lus10006351.g, Lus10006406.g, Lus10006425.g, Lus10006433.g,
Lus10006496.g, Lus10006497.g, Lus10006504.g, Lus10006510.g, Lus10006511.g, Lus10006544.g, Lus10006561.g, Lus10006567.g, Lus10006610.g, Lus10006655.g, Lus10006682.g, Lus10006766.g, Lus10006770.g, Lus10006929.g, Lus10006933.g, Lus10007001.g, Lus10007058.g, Lus10007070.g, Lus10007117.g, Lus10007134.g, Lus10007167.g, Lus10007180.g, Lus10007186.g, Lus10007189.g, Lus10007206.g,
Lus10007302.g, Lus10007303.g, Lus10007319.g, Lus10007481.g, Lus10007610.g, Lus10007611.g, Lus10007620.g, Lus10007623.g, Lus10007662.g, Lus10007858.g, Lus10007884.g, Lus10007917.g, Lus10008059.g, Lus10008085.g, Lus10008091.g, Lus10008148.g, Lus10008149.g, Lus10008194.g, Lus10008279.g, Lus10008636.g, Lus10008700.g, Lus10008754.g, Lus10008775.g, Lus10008837.g, Lus10008838.g,
Lus10008839.g, Lus10008847.g, Lus10008848.g, Lus10008877.g, Lus10008906.g, Lus10008933.g, Lus10008986.g, Lus10009041.g, Lus10009112.g, Lus10009149.g, Lus10009186.g, Lus10009212.g, Lus10009220.g, Lus10009319.g, Lus10009332.g, Lus10009366.g, Lus10009367.g, Lus10009376.g, Lus10009377.g, Lus10009406.g, Lus10009416.g, Lus10009419.g, Lus10009445.g, Lus10009470.g, Lus10009638.g,
Lus10009750.g, Lus10009771.g, Lus10009776.g, Lus10009791.g, Lus10009793.g, Lus10009951.g, Lus10010012.g, Lus10010064.g, Lus10010065.g, Lus10010087.g, Lus10010186.g, Lus10010189.g, Lus10010227.g, Lus10010335.g, Lus10010412.g, Lus10010419.g, Lus10010429.g, Lus10010460.g, Lus10010475.g, Lus10010517.g, Lus10010709.g, Lus10010722.g, Lus10010723.g, Lus10010754.g, Lus10010961.g,
Lus10011055.g, Lus10011109.g, Lus10011260.g, Lus10011368.g, Lus10011374.g, Lus10011437.g, Lus10011521.g, Lus10011526.g, Lus10011527.g, Lus10011572.g, Lus10011576.g, Lus10011608.g, Lus10011637.g, Lus10011779.g, Lus10011783.g, Lus10011800.g, Lus10011810.g, Lus10011824.g, Lus10011882.g, Lus10011938.g, Lus10012025.g, Lus10012113.g, Lus10012153.g, Lus10012168.g, Lus10012191.g,
Lus10012192.g, Lus10012201.g, Lus10012231.g, Lus10012246.g, Lus10012477.g, Lus10012652.g, Lus10012751.g, Lus10012756.g, Lus10012766.g, Lus10012827.g, Lus10012856.g, Lus10012861.g, Lus10013022.g, Lus10013070.g, Lus10013247.g, Lus10013266.g, Lus10013270.g, Lus10013275.g, Lus10013288.g, Lus10013289.g, Lus10013329.g, Lus10013460.g, Lus10013501.g, Lus10013534.g, Lus10013588.g,
Lus10013593.g, Lus10013723.g, Lus10013773.g, Lus10013804.g, Lus10013883.g, Lus10013918.g, Lus10013923.g, Lus10013924.g, Lus10013935.g, Lus10013986.g, Lus10014015.g, Lus10014020.g, Lus10014207.g, Lus10014215.g, Lus10014319.g, Lus10014384.g, Lus10014470.g, Lus10014568.g, Lus10014671.g, Lus10014691.g, Lus10014692.g, Lus10014696.g, Lus10014698.g, Lus10014799.g, Lus10014801.g,
Lus10014823.g, Lus10014871.g, Lus10014885.g, Lus10014913.g, Lus10014916.g, Lus10014918.g, Lus10014921.g, Lus10014983.g, Lus10015004.g, Lus10015020.g, Lus10015021.g, Lus10015048.g, Lus10015103.g, Lus10015114.g, Lus10015157.g, Lus10015167.g, Lus10015187.g, Lus10015189.g, Lus10015231.g, Lus10015320.g, Lus10015327.g, Lus10015556.g, Lus10015639.g, Lus10015837.g, Lus10015847.g,
Lus10015896.g, Lus10015912.g, Lus10015928.g, Lus10015934.g, Lus10016026.g, Lus10016108.g, Lus10016127.g, Lus10016145.g, Lus10016217.g, Lus10016279.g, Lus10016377.g, Lus10016526.g, Lus10016630.g, Lus10016647.g, Lus10016745.g, Lus10016769.g, Lus10016865.g, Lus10016872.g, Lus10016934.g, Lus10016945.g, Lus10016973.g, Lus10017094.g, Lus10017217.g, Lus10017246.g, Lus10017252.g,
Lus10017282.g, Lus10017304.g, Lus10017406.g, Lus10017492.g, Lus10017542.g, Lus10017613.g, Lus10017620.g, Lus10017698.g, Lus10017757.g, Lus10017866.g, Lus10017867.g, Lus10017974.g, Lus10018098.g, Lus10018137.g, Lus10018139.g, Lus10018146.g, Lus10018168.g, Lus10018169.g, Lus10018212.g, Lus10018213.g, Lus10018227.g, Lus10018236.g, Lus10018262.g, Lus10018263.g, Lus10018284.g,
Lus10018315.g, Lus10018426.g, Lus10018492.g, Lus10018507.g, Lus10018550.g, Lus10018623.g, Lus10018667.g, Lus10018719.g, Lus10018741.g, Lus10018742.g, Lus10018767.g, Lus10018818.g, Lus10018819.g, Lus10018885.g, Lus10018905.g, Lus10018930.g, Lus10018947.g, Lus10018960.g, Lus10019121.g, Lus10019133.g, Lus10019169.g, Lus10019224.g, Lus10019233.g, Lus10019238.g, Lus10019272.g,
Lus10019295.g, Lus10019296.g, Lus10019302.g, Lus10019327.g, Lus10019328.g, Lus10019337.g, Lus10019338.g, Lus10019369.g, Lus10019376.g, Lus10019387.g, Lus10019513.g, Lus10019568.g, Lus10019641.g, Lus10019653.g, Lus10019724.g, Lus10019747.g, Lus10019817.g, Lus10019830.g, Lus10019902.g, Lus10020058.g, Lus10020105.g, Lus10020154.g, Lus10020190.g, Lus10020270.g, Lus10020294.g,
Lus10020340.g, Lus10020531.g, Lus10020550.g, Lus10020554.g, Lus10020566.g, Lus10020576.g, Lus10020578.g, Lus10020601.g, Lus10020661.g, Lus10020672.g, Lus10020711.g, Lus10020761.g, Lus10020786.g, Lus10020871.g, Lus10020886.g, Lus10020928.g, Lus10020929.g, Lus10020934.g, Lus10020991.g, Lus10021000.g, Lus10021090.g, Lus10021094.g, Lus10021153.g, Lus10021202.g, Lus10021337.g,
Lus10021551.g, Lus10021758.g, Lus10021852.g, Lus10021859.g, Lus10021860.g, Lus10021868.g, Lus10021877.g, Lus10021888.g, Lus10021974.g, Lus10022051.g, Lus10022058.g, Lus10022065.g, Lus10022078.g, Lus10022105.g, Lus10022117.g, Lus10022296.g, Lus10022336.g, Lus10022342.g, Lus10022345.g, Lus10022356.g, Lus10022464.g, Lus10022581.g, Lus10022718.g, Lus10022719.g, Lus10022753.g,
Lus10022778.g, Lus10022802.g, Lus10022836.g, Lus10022877.g, Lus10022897.g, Lus10023059.g, Lus10023078.g, Lus10023102.g, Lus10023141.g, Lus10023166.g, Lus10023206.g, Lus10023235.g, Lus10023334.g, Lus10023335.g, Lus10023341.g, Lus10023378.g, Lus10023383.g, Lus10023412.g, Lus10023489.g, Lus10023631.g, Lus10023637.g, Lus10023682.g, Lus10023693.g, Lus10023740.g, Lus10023742.g,
Lus10023751.g, Lus10023765.g, Lus10023766.g, Lus10023789.g, Lus10023814.g, Lus10023852.g, Lus10023871.g, Lus10023879.g, Lus10023902.g, Lus10023990.g, Lus10024145.g, Lus10024160.g, Lus10024341.g, Lus10024345.g, Lus10024490.g, Lus10024587.g, Lus10024642.g, Lus10024682.g, Lus10024750.g, Lus10024798.g, Lus10024825.g, Lus10024827.g, Lus10024837.g, Lus10024855.g, Lus10024874.g,
Lus10024980.g, Lus10024993.g, Lus10025043.g, Lus10025048.g, Lus10025244.g, Lus10025260.g, Lus10025281.g, Lus10025358.g, Lus10025456.g, Lus10025481.g, Lus10025482.g, Lus10025521.g, Lus10025530.g, Lus10025669.g, Lus10025670.g, Lus10025758.g, Lus10025887.g, Lus10025901.g, Lus10026027.g, Lus10026155.g, Lus10026199.g, Lus10026220.g, Lus10026247.g, Lus10026271.g, Lus10026413.g,
Lus10026414.g, Lus10026576.g, Lus10026688.g, Lus10026744.g, Lus10026814.g, Lus10026825.g, Lus10026953.g, Lus10026958.g, Lus10027083.g, Lus10027133.g, Lus10027173.g, Lus10027243.g, Lus10027256.g, Lus10027259.g, Lus10027346.g, Lus10027348.g, Lus10027349.g, Lus10027351.g, Lus10027380.g, Lus10027391.g, Lus10027392.g, Lus10027454.g, Lus10027467.g, Lus10027506.g, Lus10027516.g,
Lus10027555.g, Lus10027556.g, Lus10027630.g, Lus10027665.g, Lus10027666.g, Lus10027703.g, Lus10027735.g, Lus10027764.g, Lus10027843.g, Lus10027852.g, Lus10027920.g, Lus10027962.g, Lus10028027.g, Lus10028075.g, Lus10028097.g, Lus10028129.g, Lus10028143.g, Lus10028166.g, Lus10028225.g, Lus10028250.g, Lus10028255.g, Lus10028288.g, Lus10028317.g, Lus10028364.g, Lus10028398.g,
Lus10028444.g, Lus10028468.g, Lus10028494.g, Lus10028533.g, Lus10028537.g, Lus10028544.g, Lus10028627.g, Lus10028630.g, Lus10028632.g, Lus10028681.g, Lus10028690.g, Lus10028729.g, Lus10028734.g, Lus10028885.g, Lus10028957.g, Lus10028963.g, Lus10028975.g, Lus10028985.g, Lus10029011.g, Lus10029025.g, Lus10029080.g, Lus10029143.g, Lus10029164.g, Lus10029194.g, Lus10029196.g,
Lus10029211.g, Lus10029243.g, Lus10029270.g, Lus10029274.g, Lus10029406.g, Lus10029421.g, Lus10029426.g, Lus10029432.g, Lus10029470.g, Lus10029487.g, Lus10029523.g, Lus10029595.g, Lus10029626.g, Lus10029639.g, Lus10029730.g, Lus10029773.g, Lus10029834.g, Lus10029881.g, Lus10029934.g, Lus10029935.g, Lus10029946.g, Lus10029947.g, Lus10029956.g, Lus10029963.g, Lus10030061.g,
Lus10030131.g, Lus10030146.g, Lus10030182.g, Lus10030265.g, Lus10030269.g, Lus10030310.g, Lus10030500.g, Lus10030585.g, Lus10030586.g, Lus10030606.g, Lus10030681.g, Lus10030682.g, Lus10030696.g, Lus10030741.g, Lus10030743.g, Lus10030793.g, Lus10030864.g, Lus10030904.g, Lus10030932.g, Lus10031040.g, Lus10031079.g, Lus10031090.g, Lus10031105.g, Lus10031107.g, Lus10031108.g,
Lus10031136.g, Lus10031143.g, Lus10031203.g, Lus10031217.g, Lus10031239.g, Lus10031267.g, Lus10031268.g, Lus10031294.g, Lus10031317.g, Lus10031351.g, Lus10031363.g, Lus10031375.g, Lus10031454.g, Lus10031511.g, Lus10031545.g, Lus10031563.g, Lus10031572.g, Lus10031610.g, Lus10031641.g, Lus10031680.g, Lus10031689.g, Lus10031722.g, Lus10031781.g, Lus10031794.g, Lus10031810.g,
Lus10032062.g, Lus10032063.g, Lus10032118.g, Lus10032122.g, Lus10032123.g, Lus10032131.g, Lus10032134.g, Lus10032199.g, Lus10032276.g, Lus10032307.g, Lus10032415.g, Lus10032481.g, Lus10032516.g, Lus10032600.g, Lus10032610.g, Lus10032611.g, Lus10032628.g, Lus10032645.g, Lus10032656.g, Lus10032824.g, Lus10032920.g, Lus10032951.g, Lus10033068.g, Lus10033077.g, Lus10033224.g,
Lus10033242.g, Lus10033245.g, Lus10033246.g, Lus10033324.g, Lus10033325.g, Lus10033366.g, Lus10033413.g, Lus10033447.g, Lus10033449.g, Lus10033506.g, Lus10033570.g, Lus10033571.g, Lus10033575.g, Lus10033580.g, Lus10033581.g, Lus10033751.g, Lus10033761.g, Lus10033784.g, Lus10033828.g, Lus10033860.g, Lus10033956.g, Lus10034067.g, Lus10034094.g, Lus10034211.g, Lus10034213.g,
Lus10034214.g, Lus10034217.g, Lus10034252.g, Lus10034253.g, Lus10034257.g, Lus10034273.g, Lus10034354.g, Lus10034373.g, Lus10034383.g, Lus10034405.g, Lus10034440.g, Lus10034479.g, Lus10034495.g, Lus10034496.g, Lus10034541.g, Lus10034543.g, Lus10034716.g, Lus10034726.g, Lus10034791.g, Lus10034892.g, Lus10034969.g, Lus10035137.g, Lus10035237.g, Lus10035296.g, Lus10035358.g,
Lus10035377.g, Lus10035386.g, Lus10035530.g, Lus10035554.g, Lus10035751.g, Lus10035814.g, Lus10035815.g, Lus10035837.g, Lus10035856.g, Lus10035924.g, Lus10035931.g, Lus10036036.g, Lus10036051.g, Lus10036102.g, Lus10036158.g, Lus10036241.g, Lus10036280.g, Lus10036314.g, Lus10036367.g, Lus10036380.g, Lus10036402.g, Lus10036449.g, Lus10036461.g, Lus10036486.g, Lus10036522.g,
Lus10036545.g, Lus10036555.g, Lus10036595.g, Lus10036597.g, Lus10036644.g, Lus10036692.g, Lus10036722.g, Lus10036723.g, Lus10036741.g, Lus10036777.g, Lus10036801.g, Lus10036820.g, Lus10036897.g, Lus10036912.g, Lus10036913.g, Lus10036951.g, Lus10036952.g, Lus10037023.g, Lus10037072.g, Lus10037073.g, Lus10037120.g, Lus10037144.g, Lus10037145.g, Lus10037186.g, Lus10037221.g,
Lus10037231.g, Lus10037423.g, Lus10037445.g, Lus10037449.g, Lus10037468.g, Lus10037490.g, Lus10037491.g, Lus10037496.g, Lus10037500.g, Lus10037556.g, Lus10037636.g, Lus10037637.g, Lus10037657.g, Lus10037690.g, Lus10037697.g, Lus10037762.g, Lus10037816.g, Lus10038005.g, Lus10038021.g, Lus10038070.g, Lus10038072.g, Lus10038101.g, Lus10038286.g, Lus10038299.g, Lus10038358.g,
Lus10038382.g, Lus10038384.g, Lus10038385.g, Lus10038400.g, Lus10038431.g, Lus10038435.g, Lus10038467.g, Lus10038612.g, Lus10038718.g, Lus10038735.g, Lus10038827.g, Lus10038863.g, Lus10038911.g, Lus10038942.g, Lus10038953.g, Lus10038968.g, Lus10039064.g, Lus10039162.g, Lus10039177.g, Lus10039248.g, Lus10039267.g, Lus10039278.g, Lus10039316.g, Lus10039364.g, Lus10039411.g,
Lus10039412.g, Lus10039527.g, Lus10039556.g, Lus10039582.g, Lus10039630.g, Lus10039659.g, Lus10039701.g, Lus10039725.g, Lus10039778.g, Lus10039823.g, Lus10039872.g, Lus10039884.g, Lus10039897.g, Lus10039898.g, Lus10039919.g, Lus10039963.g, Lus10039974.g, Lus10039983.g, Lus10040205.g, Lus10040234.g, Lus10040239.g, Lus10040248.g, Lus10040445.g, Lus10040567.g, Lus10040568.g,
Lus10040584.g, Lus10040585.g, Lus10040627.g, Lus10040629.g, Lus10040668.g, Lus10040692.g, Lus10040693.g, Lus10040780.g, Lus10040783.g, Lus10040888.g, Lus10040926.g, Lus10040955.g, Lus10041066.g, Lus10041093.g, Lus10041099.g, Lus10041100.g, Lus10041108.g, Lus10041148.g, Lus10041152.g, Lus10041170.g, Lus10041255.g, Lus10041373.g, Lus10041374.g, Lus10041383.g, Lus10041490.g,
Lus10041518.g, Lus10041574.g, Lus10041583.g, Lus10041584.g, Lus10041674.g, Lus10041677.g, Lus10041726.g, Lus10041727.g, Lus10041792.g, Lus10041809.g, Lus10041831.g, Lus10041852.g, Lus10041923.g, Lus10041957.g, Lus10041959.g, Lus10041966.g, Lus10042010.g, Lus10042083.g, Lus10042137.g, Lus10042240.g, Lus10042248.g, Lus10042260.g, Lus10042423.g, Lus10042467.g, Lus10042499.g,
Lus10042532.g, Lus10042609.g, Lus10042688.g, Lus10042722.g, Lus10042729.g, Lus10042732.g, Lus10042761.g, Lus10042779.g, Lus10042780.g, Lus10042833.g, Lus10042999.g, Lus10043016.g, Lus10043069.g, Lus10043072.g, Lus10043078.g, Lus10043096.g, Lus10043121.g, Lus10043150.g, Lus10043245.g, Lus10043294.g, Lus10043295.g, Lus10043378.g, Lus10043474.g, Lus10043482.g
